NAD salvage pathway III

Organism: Escherichia coli Nissle 1917
Source: ECOL316435-WGSCyc 22.0 (computationally predicted pathway/genome database)

Identifier: PWY3O-4106
Synonyms: nicotinamide riboside salvage pathway; nicotinamide adenine dinucleotide salvage
Pathway class: NAD Biosynthesis
Part of: NAD salvage pathway II
Evidence: computational

Reaction steps:
1. 1-(β-D ribofuranosyl)nicotinamide + ATP => H+ + β-nicotinamide D-ribonucleotide + ADP (EC 2.7.1.22; RIBOSYLNICOTINAMIDE-KINASE-RXN)
   enzyme: Nicotinamide-nucleotide adenylyltransferase, NadR family, encoded by GNBM-3802
   enzyme: NadR transcriptional regulator / Nicotinamide-nucleotide adenylyltransferase, NadR family, encoded by GNBM-3165
2. H+ + β-nicotinamide D-ribonucleotide + ATP => NAD+ + diphosphate (EC 2.7.7.1; 2.7.7.1-RXN)
   enzyme: NadR transcriptional regulator / Nicotinamide-nucleotide adenylyltransferase, NadR family, encoded by GNBM-3165
   enzyme: Nicotinamide-nucleotide adenylyltransferase, NadR family, encoded by GNBM-3802

Genes (2): GNBM-3802, GNBM-3165
